Gut microbiome atlas model msp_1613: Valine, leucine and isoleucine biosynthesis
Organism: unclassified Selenomonadaceae (metagenomic species pangenome msp_1613)
13 reactions.
The model file names no subsystems; reactions are grouped by the subsystem or pathway that their identifiers have in BiGG, VMH, KEGG or MetaCyc, so a group may be only a fragment of its pathway.

reaction | equation | compartment | EC | gene rule | PMID
rxn00735 | NADH + CO2 + 2-Oxobutyrate <-> NAD + D-erythro-3-Methylmalate | cytosol | 1.1.1.85 | - | -
rxn02751 | H2O + Citraconate <-> D-erythro-3-Methylmalate | cytosol | - | - | -
rxn00904: L-Valine:pyruvate aminotransferase | Pyruvate + L-Valine <-> L-Alanine + 3-Methyl-2-oxobutanoate | cytosol | 2.6.1.66 | - | -
rxn00902: 3-Carboxy-3-hydroxy-4-methylpentanoate 3-methyl-2-oxobutanoate-lyase | H2O + Acetyl-CoA + 3-Methyl-2-oxobutanoate -> CoA + H+ + 2-Isopropylmalate | cytosol | 2.3.3.13, 4.1.3.12 | - | -
rxn02789: 2-Isopropylmalate hydro-lyase | 2-Isopropylmalate <-> H2O + 2-Isopropylmaleate | cytosol | 4.2.1.33 | - | -
rxn02811: 3-Isopropylmalate hydro-lyase | 3-Isopropylmalate <-> H2O + 2-Isopropylmaleate | cytosol | 4.2.1.33 | - | -
rxn02749: (R)-2-Methylmalate hydro-lyase | D-Citramalate <-> H2O + Citraconate | cytosol | 4.2.1.35 | - | -
rxn03062: 3-Isopropylmalate:NAD+ oxidoreductase | NAD + 3-Isopropylmalate <-> NADH + H+ + 2-isopropyl-3-oxosuccinate | cytosol | 1.1.1.85 | - | -
rxn03068: (R)-2,3-Dihydroxy-3-methylbutanoate:NADP+ oxidoreductase | NADPH + H+ + 2-Oxo-3-hydroxyisovalerate -> NADP + 2,3-Dihydroxy-isovalerate | cytosol | 1.1.1.86 | - | -
rxn08043: 2-aceto-2-hydroxybutanoate synthase | Pyruvate + H+ + 2-Oxobutyrate -> CO2 + 2-Aceto-2-hydroxybutanoate | cytosol | 4.1.3.18 | - | -
rxn03436: (S)-2-Aceto-2-hydroxybutanoate:NADP+ oxidoreductase (isomerizing) | 2-Aceto-2-hydroxybutanoate <-> (R)-3-Hydroxy-3-methyl-2-oxopentanoate | cytosol | 1.1.1.86, 5.4.99.3 | - | -
rxn03435: (R)-2,3-Dihydroxy-3-methylpentanoate:NADP+ oxidoreductase | NADPH + H+ + (R)-3-Hydroxy-3-methyl-2-oxopentanoate -> NADP + 2,3-Dihydroxy-3-methylvalerate | cytosol | 1.1.1.86 | - | -
rxn03437: (R)-2,3-Dihydroxy-3-methylpentanoate hydro-lyase | 2,3-Dihydroxy-3-methylvalerate -> H2O + 3MOP | cytosol | 4.2.1.9 | - | -